Type IVB secretion/DNA transfer system in Peptostreptococcus CBA3647

Genome GCF_027125355.1 (Clostridia); 1 of 7 orthologous groups present.

- DotG, Type IVB secretion/DNA transfer system protein DotG/IcmE, contains pentapeptide repeats (COG1357): O0R46_RS00910 (WP_269311730.1, 265 aa)
Not found in this genome: DotC (COG6034), DotD (COG6035), DotE (COG6036), DotF (COG6037), DotH (COG6038), DotN (COG6039)
